MapMan bin: Cellular respiration > oxidative phosphorylation > cytochrome c oxidase complex > core components
Species: Physcomitrium patens
Database: MapMan bin assignment (PLAZA 5.0)
Identifier: 2.4.5.1
Parent bin: Cellular respiration > oxidative phosphorylation > cytochrome c oxidase complex
Child terms with annotated genes: Cellular respiration > oxidative phosphorylation > cytochrome c oxidase complex > core components > component COX5b (3); Cellular respiration > oxidative phosphorylation > cytochrome c oxidase complex > core components > component COX5c (2); Cellular respiration > oxidative phosphorylation > cytochrome c oxidase complex > core components > component COX6a (3); Cellular respiration > oxidative phosphorylation > cytochrome c oxidase complex > core components > component COX6b (2)

Cellular respiration > oxidative phosphorylation > cytochrome c oxidase complex > core components > component COX5b (3):
LOC112274685, LOC112296098, LOC112296099

Cellular respiration > oxidative phosphorylation > cytochrome c oxidase complex > core components > component COX5c (2):
LOC141045771, LOC141046264

Cellular respiration > oxidative phosphorylation > cytochrome c oxidase complex > core components > component COX6a (3):
LOC112290719, LOC112282306, LOC112283322

Cellular respiration > oxidative phosphorylation > cytochrome c oxidase complex > core components > component COX6b (2):
LOC112281198, LOC112276990
